Protein homeostasis > protein quality control > smallHsp holdase chaperone activities > class-C-II protein
Asparagus officinalis, MapMan bin assignment (PLAZA 5.0)

Identifier: 19.1.8.2
Parent bin: Protein homeostasis > protein quality control > smallHsp holdase chaperone activities

Genes assigned to this bin (2):
- evm.TU.AsparagusV1_01.2282.V1.1
- evm.TU.AsparagusV1_01.3084.V1.1
